A KEGG organism pathway
Organism: Vespa crabro (European hornet) (Eukaryotes > Animals > Insects > Hymenoptera)
Genes are placed on KEGG's reference pathway by orthology. The organism may not use every step.

Interactions and regulation (reference wiring, genes placed by orthology):
- babo activates Smox.
- ADP activates Lkb1.
- Lkb1 activates AMPKalpha/124430095 [PRKAB]/124430241 [PRKAB] and foxo by phosphorylation.
- AMPKalpha/124430095 [PRKAB]/124430241 [PRKAB] activates foxo by phosphorylation.
- AMP activates Lkb1.
- Med activates Smox.
- bsk activates foxo by phosphorylation.
- nmo inhibits foxo by phosphorylation.
- 124429994 [INS] activates InR-2.
- InR-2 activates chico.
- chico activates Pi3K92E/Pi3K21B.
- Pi3K92E/Pi3K21B activates Phosphatidylinositol-3,4,5-trisphosphate.
- Phosphatidylinositol-3,4,5-trisphosphate activates Pdk1.
- Pdk1 activates IKKbeta and Akt by phosphorylation.
- Akt activates IKKbeta by phosphorylation.
- Akt inhibits foxo by phosphorylation.
- IKKbeta inhibits foxo by phosphorylation.
- IKKbeta inhibits Pten.
- Pten inhibits Phosphatidylinositol-3,4,5-trisphosphate by dephosphorylation.
- homer indirectly activates Pi3K92E/Pi3K21B.
- 124423789 [CSNK1E] activates foxo by phosphorylation.
- 124432829 [P38] activates foxo by phosphorylation.
- 124429224 [CDK2] inhibits foxo by phosphorylation.
- Art1 activates foxo by methylation.
- Usp7 inhibits foxo.
- foxo induces expression of CycB3/124425333 [CCNB2], CycD, CycG, 124431420 [CDKN1B], polo/SAK/124426432 [PLK2], 124425756 [GADD45], BNIP3, Atg12, Atg8a, Cat, Sod2, tefu, 124421532 [pckA] and 124430162 [FBXO25_32].
- Egfr activates drk.
- drk activates Sos.
- Sos activates Ras85D.
- Ras85D activates Raf.
- Raf activates Dsor1 by phosphorylation.
- Dsor1 activates rl by phosphorylation.
- rl inhibits foxo by phosphorylation.

Genes:
- babo (124422230): TGF-beta receptor type-1 isoform X1 [K04674; EC 2.7.11.30]
- Med (124424179): mothers against decapentaplegic homolog 4 isoform X1 [K04501]
- Smox (124425402): mothers against decapentaplegic homolog 2 isoform X1 [K23605]
- Lkb1 (124432563): serine/threonine-protein kinase STK11 [K07298; EC 2.7.11.1]
- AMPKalpha (124425651): 5'-AMP-activated protein kinase catalytic subunit alpha-2 [K07198; EC 2.7.11.31]
- 124430095: 5'-AMP-activated protein kinase subunit beta-2-like [K07199]
- 124430241: 5'-AMP-activated protein kinase subunit beta-2-like [K07199]
- nmo (124429303): serine/threonine-protein kinase NLK [K04468; EC 2.7.11.24]
- 124426014: S-phase kinase-associated protein 2-like isoform X1 [K03875]
- 124426016: S-phase kinase-associated protein 2-like [K03875]
- 124432514: histone acetyltransferase p300 isoform X1 [K04498; EC 2.3.1.48]
- Sirt1 (124433240): NAD-dependent protein deacetylase sirtuin-1 [K11411; EC 2.3.1.286]
- Usp7 (124424593): ubiquitin carboxyl-terminal hydrolase 7 isoform X1 [K11838; EC 3.4.19.12]
- bsk (124429643): stress-activated protein kinase JNK isoform X1 [K04440; EC 2.7.11.24]
- 124426727: insulin-like [K05459]
- 124429994: LIRP-like [K04526]
- InR-2 (124429912): insulin-like receptor isoform X1 [K04527; EC 2.7.10.1]
- chico (124432767): insulin receptor substrate 1 isoform X1 [K16172]
- Pi3K92E (124423208): phosphatidylinositol 4,5-bisphosphate 3-kinase catalytic subunit delta isoform [K00922; EC 2.7.1.153]
- Pi3K21B (124425716): uncharacterized protein LOC124425716 isoform X1 [K02649]
- Pdk1 (124421978): 3-phosphoinositide-dependent protein kinase 1 isoform X1 [K06276; EC 2.7.11.1]
- IKKbeta (124429125): inhibitor of nuclear factor kappa-B kinase subunit alpha-like isoform X1 [K04467; EC 2.7.11.10]
- Pten (124429650): phosphatidylinositol 3,4,5-trisphosphate 3-phosphatase and dual-specificity protein phosphatase PTEN isoform X1 [K01110; EC 3.1.3.16, 3.1.3.48, 3.1.3.67]
- Akt (124421917): RAC serine/threonine-protein kinase-like isoform X1 [K04456; EC 2.7.11.1]
- foxo (124423712): forkhead box protein O-like [K09408]
- homer (124431557): homer protein homolog 1 isoform X1 [K15010]
- 124423789: casein kinase I-like isoform X1 [K08960; EC 2.7.11.1]
- Egfr (124422177): epidermal growth factor receptor isoform X1 [K04361; EC 2.7.10.1]
- drk (124425490): growth factor receptor-bound protein 2 [K04364]
- Sos (124423196): protein son of sevenless isoform X1 [K03099]
- Ras85D (124423602): ras-like protein 1 [K07827]
- Raf (124429335): raf homolog serine/threonine-protein kinase Raf [K04365; EC 2.7.11.1]
- Dsor1 (124425412): dual specificity mitogen-activated protein kinase kinase dSOR1 isoform X1 [K04368; EC 2.7.12.2]
- rl (124429616): mitogen-activated protein kinase 1 [K04371; EC 2.7.11.24]
- 124432829: mitogen-activated protein kinase p38b-like isoform X1 [K04441; EC 2.7.11.24]
- 124429224: cyclin-dependent kinase 2-like isoform X1 [K02206; EC 2.7.11.22]
- Art1 (124430446): protein arginine N-methyltransferase 1 isoform X1 [K11434; EC 2.1.1.319]
- 124430955: fork head domain transcription factor slp1-like [K09385]
- 124425333: G2/mitotic-specific cyclin-B [K21770]
- CycB3 (124427099): G2/mitotic-specific cyclin-B3 [K21771]
- CycD (124430724): G1/S-specific cyclin-D2 [K10151]
- CycG (124431113): cyclin G [K10146]
- 124431420: UPF0329 protein ECU05_1680/ECU11_0050-like isoform X1 [K06624]
- polo (124430293): serine/threonine-protein kinase polo isoform X1 [K06631; EC 2.7.11.21]
- 124426432: serine/threonine-protein kinase PLK1-like isoform X1 [K08861; EC 2.7.11.21]
- SAK (124432457): serine/threonine-protein kinase PLK4 [K08863; EC 2.7.11.21]
- 124425756: uncharacterized protein LOC124425756 [K04402]
- BNIP3 (124421998): BCL2/adenovirus E1B 19 kDa protein-interacting protein 3 [K15464]
- Atg12 (124424595): autophagy protein 12-like [K08336]
- Atg8a (124422280): gamma-aminobutyric acid receptor-associated protein [K08341]
- Cat (124424435): catalase [K03781; EC 1.11.1.6]
- Sod2 (124424869): superoxide dismutase [Mn], mitochondrial [K04564; EC 1.15.1.1]
- tefu (124429703): serine-protein kinase ATM isoform X1 [K04728; EC 2.7.11.1]
- 124421532: phosphoenolpyruvate carboxykinase [GTP]-like [K01596; EC 4.1.1.32]
- 124430162: F-box only protein 32 isoform X1 [K10305]
- SNF4Agamma (124428691): serine-rich adhesin for platelets isoform X1

Name of this pathway: FoxO signaling pathway - Vespa crabro (European hornet)
KEGG pathway vcrb04068
Class: Environmental Information Processing > Signal transduction

The forkhead box O (FOXO) family of transcription factors regulates the expression of genes in cellular physiological events including apoptosis, cell-cycle control, glucose metabolism, oxidative stress resistance, and longevity. A central regulatory mechanism of FOXO proteins is phosphorylation by the serine-threonine kinase Akt/protein kinase B (Akt/PKB), downstream of phosphatidylinositol 3-kinase (PI3K), in response to insulin or several growth factors. Phosphorylation at three conserved residues results in the export of FOXO proteins from the nucleus to the cytoplasm, thereby decreasing expression of FOXO target genes. In contrast, the stress-activated c-Jun N-terminal kinase (JNK) and the energy sensing AMP-activated protein kinase (AMPK), upon oxidative and nutrient stress stimuli phosphorylate and activate FoxOs. Aside from PKB, JNK and AMPK, FOXOs are regulated by multiple players through several post-translational modifications, including phosphorylation, but also acetylation, methylation and ubiquitylation.
